Chorismate biosynthesis in Thermogemmatispora tikiterensis

Class: Metabolic intermediate biosynthesis. Proteins placed by automatic annotation (unreviewed entries).

Sub-pathway: chorismate from D-erythrose 4-phosphate and phosphoenolpyruvate
Step 2 of 7: 3-dehydroquinate synthase (EC 4.2.3.4); shikimate kinase (EC 2.7.1.71). Genes: aroK (A4R35_06210, A0A328VGD0)
  7-phospho-2-dehydro-3-deoxy-D-arabino-heptonate = 3-dehydroquinate + phosphate [RHEA:21968]
  shikimate + ATP = 3-phosphoshikimate + ADP + H(+) [RHEA:13121]
Step 3 of 7: 3-dehydroquinate dehydratase (EC 4.2.1.10). Genes: aroQ (A4R35_06205, A0A328VE69)
  3-dehydroquinate = 3-dehydroshikimate + H2O [RHEA:21096]
Step 4 of 7: shikimate dehydrogenase (NADP(+)) (EC 1.1.1.25). Genes: aroE (A4R35_16695, A0A328VJD3)
  shikimate + NADP(+) = 3-dehydroshikimate + NADPH + H(+) [RHEA:17737]
Step 6 of 7: 3-phosphoshikimate 1-carboxyvinyltransferase (EC 2.5.1.19). Genes: aroA (A4R35_09670, A0A328VJJ6)
  3-phosphoshikimate + phosphoenolpyruvate = 5-O-(1-carboxyvinyl)-3-phosphoshikimate + phosphate [RHEA:21256]
Step 7 of 7: chorismate synthase (EC 4.2.3.5). Genes: aroC (A4R35_11665, A0A328VH37)
  5-O-(1-carboxyvinyl)-3-phosphoshikimate = chorismate + phosphate [RHEA:21020]
